RNA processing > organelle machinery > pre-mRNA splicing > mitochondrial RNA splicing > group-II intron splicing > trans-splicing factor (OTP43)
Solanum lycopersicum, MapMan bin assignment (PLAZA 5.0)

Identifier: 16.11.4.2.1.6
Parent bin: RNA processing > organelle machinery > pre-mRNA splicing > mitochondrial RNA splicing > group-II intron splicing

Genes assigned to this bin (1):
- LOC101259825 (pentatricopeptide repeat-containing protein At1g74900, mitochondrial)
